A KEGG organism pathway
Organism: Sulfurimonas denitrificans (Prokaryotes > Bacteria > Campylobacterota > Sulfurimonas)
Projected from a reference pathway through KEGG orthologs, so not all of it need apply to this organism.

Interactions and regulation (reference wiring, genes placed by orthology):
  Key: -> activation, -| inhibition, => induced expression, =| repressed expression, --- binding, -+- dissociation, ..> indirect effect, -/- lost interaction, ... state change.
  Suden_1456 [oprD] -> beta-Lactam antibiotics
  beta-Lactam antibiotics -| Suden_1892 [mrcA]; Suden_1073 [mrdA]; Suden_0362 [ftsI]; the complex of Suden_0536 [acrB] + Suden_0535 [acrA] + Suden_1705 [tolC] group (Suden_1705 [tolC], Suden_1361 [tolC], Suden_1442 [tolC], Suden_2040 [tolC], Suden_0534 [tolC])
  Suden_0951 [oxa] -| beta-Lactam antibiotics

Genes:
  Suden_1456: hypothetical protein [K18093; EC 3.4.21.-]
  Suden_2069: Beta-N-acetylhexosaminidase [K01207; EC 3.2.1.52]
  Suden_0535: Secretion protein HlyD [K03585]
  Suden_0536: Resistance-Nodulation-Cell Division Superfamily transporter [K18138]
  Suden_1705: Outer membrane efflux protein [K12340]
  Suden_1361: Outer membrane efflux protein [K12340]
  Suden_1442: Outer membrane efflux protein [K12340]
  Suden_2040: Outer membrane efflux protein [K12340]
  Suden_0534: Outer membrane efflux protein [K12340]
  Suden_1892: Penicillin-binding protein 1A [K05366; EC 2.4.99.28, 3.4.16.4]
  Suden_1073: peptidoglycan glycosyltransferase [K05515; EC 3.4.16.4]
  Suden_0362: Peptidoglycan glycosyltransferase [K03587; EC 3.4.16.4]
  Suden_0951: Beta-lactamase [K17838; EC 3.5.2.6]

Name of this pathway: beta-Lactam resistance - Sulfurimonas denitrificans
KEGG pathway tdn01501
Class: Human Diseases > Drug resistance: antimicrobial
